L-Cysteine Degradation (SMP0502691)

Organism: Citrobacter youngae ATCC 29220
Category: Metabolite Pathway / Metabolic
Propagated by homology from SMP0002122

Description:
The degradation of cysteine starts with L-cysteine reacting with l-cysteine desulfhydrase resulting in the release of a hydrogen sulfide, a hydrogen ion and a a 2-aminoprop-2-enoate. The latter compound in turn reacts spontaneously to form a 2-iminopropanoate. This compound in turn reacts spontaneously with water and a hydrogen ion resulting in the release of ammonium and pyruvate.

Reactions among these elements:
1. 2-aminoprop-2-enoate => 2-iminopropanoate
2. 2-iminopropanoate + Water + Hydrogen Ion => Ammonium + Pyruvic acid

Compounds and other labels in the diagram:
2-aminoprop-2-enoate; 2-iminopropanoate; Ammonium; Hydrogen Ion; Hydrogen sulfide; L-Cysteine; Pyruvic acid; Water